Protein biosynthesis > translation elongation
Cucumis sativus L., MapMan bin assignment (PLAZA 5.0)

Identifier: 17.5
Parent bin: Protein biosynthesis
Child terms with annotated genes: Protein biosynthesis > translation elongation > eEF1 aminoacyl-tRNA binding factor activity (9); Protein biosynthesis > translation elongation > eEF2 mRNA-translocation factor activity (12); Protein biosynthesis > translation elongation > eEF5 poly-P/G elongation factor activity (6)

Protein biosynthesis > translation elongation > eEF1 aminoacyl-tRNA binding factor activity (9):
CsaV3_6G021670, CsaV3_2G011610, CsaV3_3G006530, CsaV3_5G025930, CsaV3_1G009580, CsaV3_5G025900, CsaV3_6G002420, CsaV3_5G025920, CsaV3_3G006520

Protein biosynthesis > translation elongation > eEF2 mRNA-translocation factor activity (12):
CsaV3_6G038610, CsaV3_7G006110, CsaV3_6G015750, CsaV3_1G001440, CsaV3_3G038120, CsaV3_4G002830, CsaV3_6G015730, CsaV3_2G009810, CsaV3_6G013750, CsaV3_2G014260, CsaV3_2G029420, CsaV3_2G028050

Protein biosynthesis > translation elongation > eEF5 poly-P/G elongation factor activity (6):
CsaV3_1G028950, CsaV3_2G032480, CsaV3_4G036580, CsaV3_5G024780, CsaV3_5G033100, CsaV3_7G026990
